One subsystem of KBase model GCF_001705175.1, a genome-scale metabolic model of Flavobacterium anhuiense: 18 reactions and 27 genes.
The model file names no subsystems; reactions are grouped by the subsystem or pathway that their identifiers have in BiGG, VMH, KEGG or MetaCyc, so a group may be only a fragment of its pathway.

1. ATP:oxaloacetate carboxy-lyase (transphosphorylating;phosphoenolpyruvate-forming), EC 4.1.1.49
   ATP + Oxaloacetate => ADP + CO2 + Phosphoenolpyruvate  (cytosol)
   Genes: pckA [BB050_RS06150]

2. ATP:pyruvate 2-O-phosphotransferase, EC 2.7.1.40
   ATP + Pyruvate <=> ADP + Phosphoenolpyruvate + H+  (cytosol)
   Genes: pyk [BB050_RS07170]

3. 2-phospho-D-glycerate hydro-lyase (phosphoenolpyruvate-forming), EC 4.2.1.11
   2-Phospho-D-glycerate <=> H2O + Phosphoenolpyruvate  (cytosol)
   Genes: eno [BB050_RS10585]

4. D-Glyceraldehyde-3-phosphate:NAD+ oxidoreductase(phosphorylating), EC 1.2.1.12, 1.2.1.59
   NAD + Phosphate + Glyceraldehyde3-phosphate <=> NADH + H+ + 1,3-Bisphospho-D-glycerate  (cytosol)
   Genes: gap [BB050_RS11295] and gap [BB050_RS14805] and BB050_RS12315

5. ATP:3-phospho-D-glycerate 1-phosphotransferase, EC 2.7.2.3
   ATP + 3-Phosphoglycerate <=> ADP + 1,3-Bisphospho-D-glycerate  (cytosol)
   Genes: BB050_RS08010

6. D-glyceraldehyde-3-phosphate aldose-ketose-isomerase, EC 5.3.1.1
   Glyceraldehyde3-phosphate <=> Glycerone-phosphate  (cytosol)
   Genes: tpiA [BB050_RS21375]

7. glycogen synthase (ADPGlc), EC 2.4.1.21
   ADPglucose + glycogen(n-1) <=> ADP + Glycogen  (cytosol)
   Genes: BB050_RS17970

8. 2-Phospho-D-glycerate 2,3-phosphomutase, EC 5.4.2.1, 5.4.2.11, 5.4.2.12
   2-Phospho-D-glycerate <=> 3-Phosphoglycerate  (cytosol)
   Genes: gpmI [BB050_RS04160]

9. Ethanol:NAD+ oxidoreductase, EC 1.1.1.1, 1.1.1.71
   NAD + Ethanol <=> NADH + H+ + Acetaldehyde  (cytosol)
   Genes: BB050_RS20800 and BB050_RS17515

10. Acetaldehyde:NAD+ oxidoreductase, EC 1.2.1.3, 1.2.1.5
   H2O + NAD + Acetaldehyde => NADH + Acetate + 2 H+  (cytosol)
   Genes: BB050_RS14185 and BB050_RS04835 and BB050_RS19060

11. Acetate:CoA ligase (AMP-forming), EC 6.2.1.1
   ATP + CoA + Acetate <=> PPi + AMP + Acetyl-CoA + H+  (cytosol)
   Genes: acs [BB050_RS18640]

12. acetyl-CoA:enzyme N6-(dihydrolipoyl)lysine S-acetyltransferase, EC 2.3.1.12
   Acetyl-CoA + Dihydrolipoamide <=> CoA + S-Acetyldihydrolipoamide  (cytosol)
   Genes: BB050_RS05225

13. 2-(alpha-Hydroxyethyl)thiamine diphosphate:lipoamide, EC 1.2.4.1
   Lipoamide + 2-Hydroxyethyl-ThPP <=> TPP + S-Acetyldihydrolipoamide  (cytosol)
   Genes: pdhA [BB050_RS05220] and BB050_RS05620

14. pyruvate:thiamin diphosphate acetaldehydetransferase (decarboxylating), EC 1.2.4.1, 2.2.1.6, 4.1.1.1
   Pyruvate + TPP + H+ => CO2 + 2-Hydroxyethyl-ThPP  (cytosol)
   Genes: (BB050_RS17520 and ilvN [BB050_RS18650] and ilvB [BB050_RS18655]) or (pdhA [BB050_RS05220] and BB050_RS05620)

15. alpha-D-Glucose 1-phosphate 1,6-phosphomutase, EC 5.4.2.2, 5.4.2.5
   Glucose-1-phosphate <=> D-glucose-6-phosphate  (cytosol)
   Genes: BB050_RS11795

16. alpha-D-Glucose 6-phosphate ketol-isomerase, EC 5.1.3.15, 5.3.1.9
   D-glucose-6-phosphate <=> beta-D-Glucose 6-phosphate  (cytosol)
   Genes: pgi [BB050_RS08985] and BB050_RS07015

17. beta-D-Glucose 6-phosphate ketol-isomerase, EC 5.3.1.9
   beta-D-Glucose 6-phosphate <=> D-fructose-6-phosphate  (cytosol)
   Genes: pgi [BB050_RS08985] and BB050_RS07015

18. D-glucose 1-epimerase, EC 5.1.3.3
   D-Glucose <=> beta-D-Glucose  (cytosol)
   Genes: BB050_RS20465 and BB050_RS07275 and BB050_RS16865

Subsystem: Glycolysis / Gluconeogenesis